One subsystem of 16bestgem Scytosiphon promiscuus MALE, a genome-scale metabolic model of Scytosiphon promiscuus: 4 reactions and 22 genes.

1. Acetyl-CoA:acetyl-CoA C-acetyltransferase
   2 acetyl-CoA <=> acetoacetyl-CoA + CoA  (cytosol)
   Genes: (S_promiscuus_M_contig21_6197_1) or (S_promiscuus_M_contig33_10474_1) or (S_promiscuus_M_contig39_11944_1) or (S_promiscuus_M_contig18_4073_1) or (S_promiscuus_M_contig44_13460_1) or (S_promiscuus_M_contig14_2845_1) or (S_promiscuus_M_contig10_1215_1)

2. 3-hydroxyacyl-CoA dehydrogenase
   (S)-3-hydroxybutanoyl-CoA + NAD+ <=> acetoacetyl-CoA + NADH + H+  (cytosol)
   Genes: (S_promiscuus_M_contig30_9604_1) or (S_promiscuus_M_contig21_6266_1) or (S_promiscuus_M_contig33_10474_1) or (S_promiscuus_M_contig16_3464_1 and S_promiscuus_M_contig45_13699_1) or (S_promiscuus_M_contig21_6197_1) or (S_promiscuus_M_contig4_12031_1) or (S_promiscuus_M_contig6_16586_1) or (S_promiscuus_M_contig2_5313_1) or (S_promiscuus_M_contig7_17575_1)

3. L-Glutamate:NAD+ oxidoreductase (deaminating)
   H2O + L-glutamate + NAD+ <=> 2-oxoglutarate + ammonium + NADH + H+  (cytosol)
   Genes: (S_promiscuus_M_contig3_9394_1) or (S_promiscuus_M_contig42_13204_1 and S_promiscuus_M_contig3_8950_1)

4. KETOGLUTREDUCT-RXN
   (R)-2-hydroxyglutarate + NAD+ <=> 2-oxoglutarate + NADH + H+  (cytosol)
   Genes: (S_promiscuus_M_contig6_16363_1) or (S_promiscuus_M_contig10_747_1) or (S_promiscuus_M_contig7_17466_1) or (S_promiscuus_M_contig7_17466_1 and S_promiscuus_M_contig10_747_1) or (S_promiscuus_M_contig20_5937_1)

Genes: S_promiscuus_M_contig21_6197_1, S_promiscuus_M_contig33_10474_1, S_promiscuus_M_contig39_11944_1, S_promiscuus_M_contig18_4073_1, S_promiscuus_M_contig44_13460_1, S_promiscuus_M_contig14_2845_1, S_promiscuus_M_contig10_1215_1, S_promiscuus_M_contig3_9394_1, S_promiscuus_M_contig42_13204_1, S_promiscuus_M_contig3_8950_1, S_promiscuus_M_contig6_16363_1, S_promiscuus_M_contig10_747_1, S_promiscuus_M_contig7_17466_1, S_promiscuus_M_contig20_5937_1, S_promiscuus_M_contig30_9604_1, S_promiscuus_M_contig21_6266_1, S_promiscuus_M_contig16_3464_1, S_promiscuus_M_contig45_13699_1, S_promiscuus_M_contig4_12031_1, S_promiscuus_M_contig6_16586_1, S_promiscuus_M_contig2_5313_1, S_promiscuus_M_contig7_17575_1

Subsystem: L-glutamate degradation V (via hydroxyglutarate)